Urate degradation in Tranquillimonas rosea

Class: Purine metabolism. Proteins placed by automatic annotation (unreviewed entries).

Other members. Genes: SAMN04490244_10888 (A0A1H9VTW1)
